Pathway: Phenylalanine metabolism - Lysinibacillus sp. B2A1
KEGG pathway lyb00360
Organism: Lysinibacillus sp. B2A1 (Prokaryotes > Bacteria > Bacilli > Lysinibacillus)
Projected from a reference pathway through KEGG orthologs, so not all of it need apply to this organism.
Class: Metabolism > Amino acid metabolism

Phenylacetate degradation, phenylaxetate => acetyl-CoA/succinyl-CoA (module M00878, partly present):
(1) Phenylacetic acid => Phenylacetyl-CoA. ATP + Phenylacetic acid + CoA <=> AMP + Diphosphate + Phenylacetyl-CoA (R02539, EC 6.2.1.30). Catalysed by phenylacetate-CoA ligase: C3943_00175.
(2) Phenylacetyl-CoA => 2-(1,2-Epoxy-1,2-dihydrophenyl)acetyl-CoA. Phenylacetyl-CoA + Oxygen + NADPH + H+ <=> 2-(1,2-Epoxy-1,2-dihydrophenyl)acetyl-CoA + H2O + NADP+ (R09838, EC 1.14.13.149). Catalysed by ring-1,2-phenylacetyl-CoA epoxidase subunit PaaA: paaG (C3943_00190); ring-1,2-phenylacetyl-CoA epoxidase subunit PaaB: paaH (C3943_00195); ring-1,2-phenylacetyl-CoA epoxidase subunit PaaC: paaI (C3943_00200); ring-1,2-phenylacetyl-CoA epoxidase subunit PaaD: paaJ (C3943_00205).
(3) 2-(1,2-Epoxy-1,2-dihydrophenyl)acetyl-CoA <=> 2-Oxepin-2(3H)-ylideneacetyl-CoA (R09837, EC 5.3.3.18). Catalysed by 2-(1,2-epoxy-1,2-dihydrophenyl)acetyl-CoA isomerase: C3943_00220, C3943_22630.
(4) 2-Oxepin-2(3H)-ylideneacetyl-CoA => 3-Oxo-5,6-dehydrosuberyl-CoA semialdehyde. Reaction R09836. No gene is listed for this step.
(5) 3-Oxo-5,6-dehydrosuberyl-CoA semialdehyde => 3-Oxo-5,6-dehydrosuberyl-CoA. Reaction R09820. No gene is listed for this step.
(6) 3-Oxo-5,6-dehydrosuberyl-CoA => 5-Carboxy-2-pentenoyl-CoA. 3-Oxo-5,6-dehydrosuberyl-CoA + CoA <=> 5-Carboxy-2-pentenoyl-CoA + Acetyl-CoA (R09839, EC 2.3.1.223). Catalysed by 2-(1,2-epoxy-1,2-dihydrophenyl)acetyl-CoA isomerase: C3943_00220, C3943_22630.
(7) 5-Carboxy-2-pentenoyl-CoA => (3S)-3-Hydroxyadipyl-CoA. 5-Carboxy-2-pentenoyl-CoA + H2O <=> (3S)-3-Hydroxyadipyl-CoA (R06942, EC 4.2.1.17). Catalysed by enoyl-CoA hydratase: C3943_00215.
(8) (3S)-3-Hydroxyadipyl-CoA => 3-Oxoadipyl-CoA. (3S)-3-Hydroxyadipyl-CoA + NAD+ <=> 3-Oxoadipyl-CoA + NADH + H+ (R06941, EC 1.1.1.157, 1.1.1.35). Catalysed by 3-hydroxyacyl-CoA dehydrogenase: C3943_21520; 3-hydroxybutyryl-CoA dehydrogenase: C3943_00230, C3943_01995, C3943_03360, C3943_21520.
(9) 3-Oxoadipyl-CoA => Succinyl-CoA. Reaction R00829. No gene is listed for this step.

Further reactions:
  2-Hydroxy-2,4-pentadienoate => 4-Hydroxy-2-oxopentanoate. 2-Hydroxy-2,4-pentadienoate + H2O <=> 4-Hydroxy-2-oxopentanoate (R02601, EC 4.2.1.80). Catalysed by 2-keto-4-pentenoate hydratase: C3943_22685.
  4-Hydroxy-2-oxopentanoate => Acetaldehyde. Acetaldehyde + Pyruvate <=> 4-Hydroxy-2-oxopentanoate (R00750, EC 4.1.3.39). Catalysed by 4-hydroxy 2-oxovalerate aldolase: dmpG (C3943_22675).
  Acetaldehyde <=> Acetyl-CoA. Acetaldehyde + CoA + NAD+ <=> Acetyl-CoA + NADH + H+ (R00228, EC 1.2.1.10). Catalysed by acetaldehyde dehydrogenase: C3943_22680.
  Phenylacetyl-CoA => Phenylacetic acid. Phenylacetyl-CoA + H2O <=> Phenylacetic acid + CoA (R09840, EC 3.1.2.-). Catalysed by acyl-CoA thioesterase: C3943_00170.
  Phenylpyruvate <=> L-Phenylalanine. L-Phenylalanine + 2-Oxoglutarate <=> Phenylpyruvate + L-Glutamate (R00694, EC 2.6.1.1, 2.6.1.9). Catalysed by aspartate aminotransferase: C3943_09060; histidinol-phosphate aminotransferase: C3943_08595.
  D-Phenylalanine <=> Phenylpyruvate. D-Phenylalanine + 2-Oxoglutarate <=> Phenylpyruvate + D-Glutamate (R01582, EC 2.6.1.21). Catalysed by D-alanine transaminase: dat (C3943_20320).
